A KEGG organism pathway
Organism: Brevibacillus composti (Prokaryotes > Bacteria > Bacilli > Brevibacillus)
The steps and any description are KEGG's general ones. This genome's genes are matched to them by orthology.

## Reaction sequence 1 (genes listed for only part of it)
Step 1: Phosphoenolpyruvate => (2R)-O-Phospho-3-sulfolactate. (2R)-O-Phospho-3-sulfolactate <=> Sulfite + Phosphoenolpyruvate (R07476, EC 4.4.1.19). Catalysed by phosphosulfolactate synthase: JD108_13260.
Step 2: (2R)-O-Phospho-3-sulfolactate => (2R)-3-Sulfolactate. (2R)-O-Phospho-3-sulfolactate + H2O <=> (2R)-3-Sulfolactate + Orthophosphate (R05789, EC 3.1.3.71). Catalysed by 2-phosphosulfolactate phosphatase: JD108_13265.
Step 3: (2R)-3-Sulfolactate => 3-Sulfopyruvate. (2R)-3-Sulfolactate + NAD+ <=> 3-Sulfopyruvate + NADH + H+ (R07136, EC 1.1.1.37). Catalysed by malate dehydrogenase: mdh (JD108_16795).
Step 4: 3-Sulfopyruvate => Sulfoacetaldehyde. Reaction R05774. No gene is listed for this step.
Step 5: Sulfoacetaldehyde => Coenzyme M. Reaction R09153. No gene is listed for this step.

## Reaction sequence 2 (genes listed for only part of it)
Step 1: D-Ribulose 5-phosphate + Formaldehyde => D-arabino-Hex-3-ulose 6-phosphate. Reaction R05338. No gene is listed for this step.
Step 2: D-arabino-Hex-3-ulose 6-phosphate => D-Fructose 6-phosphate. Reaction R05339. No gene is listed for this step.
Step 3: D-Fructose 6-phosphate => D-Fructose 1,6-bisphosphate. ATP + D-Fructose 6-phosphate <=> ADP + D-Fructose 1,6-bisphosphate (R00756, EC 2.7.1.11). Catalysed by 6-phosphofructokinase 1: pfkA (JD108_16835).
Step 4: D-Fructose 1,6-bisphosphate <=> D-Glyceraldehyde 3-phosphate. D-Fructose 1,6-bisphosphate <=> Glycerone phosphate + D-Glyceraldehyde 3-phosphate (R01068, EC 4.1.2.13). Catalysed by fructose-bisphosphate aldolase, class II: fba (JD108_20865).

## Further reactions
* Glycine => L-Serine. 5,10-Methylenetetrahydrofolate + Glycine + H2O <=> Tetrahydrofolate + L-Serine (R00945, EC 2.1.2.1). Catalysed by glycine hydroxymethyltransferase: JD108_20775, JD108_06700, JD108_11675.
* 2-Phospho-D-glycerate <=> Phosphoenolpyruvate. 2-Phospho-D-glycerate <=> Phosphoenolpyruvate + H2O (R00658, EC 4.2.1.11). Catalysed by enolase 1/2/3: eno (JD108_19570).
* Oxaloacetate => (S)-Malate. (S)-Malate + NAD+ <=> Oxaloacetate + NADH + H+ (R00342, EC 1.1.1.37). Catalysed by malate dehydrogenase: mdh.
* Acetate <=> Acetyl-CoA. ATP + Acetate + CoA <=> AMP + Diphosphate + Acetyl-CoA (R00235, EC 6.2.1.1). Catalysed by acetyl-CoA synthetase: acsA (JD108_13920), JD108_11475.
* D-Fructose 1,6-bisphosphate => D-Fructose 6-phosphate. D-Fructose 1,6-bisphosphate + H2O <=> D-Fructose 6-phosphate + Orthophosphate (R00762, EC 3.1.3.11). Catalysed by fructose-1,6-bisphosphatase II: glpX (JD108_20850), glpX (JD108_04965).
* 3-Phospho-D-glycerate => 3-Phosphonooxypyruvate. 3-Phospho-D-glycerate + NAD+ <=> 3-Phosphonooxypyruvate + NADH + H+ (R01513, EC 1.1.1.95). Catalysed by D-3-phosphoglycerate dehydrogenase / 2-oxoglutarate reductase: JD108_12730.
* L-Serine => 5,10-Methylenetetrahydromethanopterin. L-Serine + 5,6,7,8-Tetrahydromethanopterin <=> 5,10-Methylenetetrahydromethanopterin + Glycine + H2O (R09099, EC 2.1.2.1). Catalysed by glycine hydroxymethyltransferase: JD108_20775, JD108_06700, JD108_11675.
* 2-Phospho-D-glycerate <=> 3-Phospho-D-glycerate (R01518, EC 5.4.2.12). Catalysed by 2,3-bisphosphoglycerate-independent phosphoglycerate mutase: JD108_19575.

Name of this pathway: Methane metabolism - Brevibacillus composti
KEGG pathway bcop00680
Class: Metabolism > Energy metabolism

Methane is metabolized principally by methanotrophs and methanogens in the global carbon cycle. Methanotrophs consume methane as the only source of carbon, while methanogens produce methane as a metabolic byproduct. Methylotrophs, which are microorganisms that can obtain energy for growth by oxidizing one-carbon compounds, such as methanol and methane, are situated between methanotrophs and methanogens. Methanogens can obtain energy for growth by converting a limited number of substrates to methane under anaerobic conditions. Three types of methanogenic pathways are known: CO2 to methane, methanol to methane, and acetate to methane. Methanogens use 2-mercaptoethanesulfonate (CoM; coenzyme M) as the terminal methyl carrier in methanogenesis and have four enzymes for CoM biosynthesis. Coenzyme B-Coenzyme M heterodisulfide reductase (Hdr), requiring for the final reaction steps of methanogenic pathway, is divided into two types: cytoplasmic HdrABC in most methanogens and membrane-bound HdrED in Methanosarcina species. In methanotrophs and methyltrophs methane is oxidized to form formaldehyde, which is at the diverging point for further oxidation to CO2 for energy source and assimilation for biosynthesis. There are three pathways that convert formaldehyde to C2 or C3 compounds: serine pathway, ribulose monophosphate pathway, and xylulose monophosphate pathway. The first two pathways are found in prokaryotes and the third is found in yeast. As a special case of methylotrophs, various amines can be used as carbon sources in trimethylamine metabolism.
